A KEGG organism pathway
Organism: Malassezia globosa (Eukaryotes > Fungi > Basidiomycetes > Malasseziomycetes)
Genes are placed on KEGG's reference pathway by orthology. The organism may not use every step.

## Reaction sequence 1
1. beta-D-Glucose 6-phosphate => D-Glucono-1,5-lactone 6-phosphate. beta-D-Glucose 6-phosphate + NADP+ <=> D-Glucono-1,5-lactone 6-phosphate + NADPH + H+ (R02736, EC 1.1.1.363, 1.1.1.49). Catalysed by glucose-6-phosphate 1-dehydrogenase: MGL_3189. Alternatively: beta-D-Glucose 6-phosphate + NAD+ <=> D-Glucono-1,5-lactone 6-phosphate + NADH + H+ (R10907, EC 1.1.1.363). Catalysed by glucose-6-phosphate 1-dehydrogenase: MGL_3189.
2. D-Glucono-1,5-lactone 6-phosphate => 6-Phospho-D-gluconate. D-Glucono-1,5-lactone 6-phosphate + H2O <=> 6-Phospho-D-gluconate (R02035, EC 3.1.1.31). Catalysed by 6-phosphogluconolactonase: MGL_2040.
3. 6-Phospho-D-gluconate => D-Ribulose 5-phosphate. 6-Phospho-D-gluconate + NADP+ <=> D-Ribulose 5-phosphate + CO2 + NADPH + H+ (R01528, EC 1.1.1.44). Catalysed by 6-phosphogluconate dehydrogenase: MGL_3885. Alternatively: 6-Phospho-D-gluconate + NAD+ <=> D-Ribulose 5-phosphate + CO2 + NADH + H+ (R10221, EC 1.1.1.343). Catalysed by 6-phosphogluconate dehydrogenase: MGL_3885.
4. D-Ribulose 5-phosphate <=> D-Xylulose 5-phosphate (R01529, EC 5.1.3.1). Catalysed by ribulose-phosphate 3-epimerase: MGL_1861.
5. From the product of step 3: D-Ribulose 5-phosphate <=> D-Ribose 5-phosphate. D-Ribose 5-phosphate <=> D-Ribulose 5-phosphate (R01056, EC 5.3.1.6). Catalysed by ribose 5-phosphate isomerase A: MGL_3095.
6. D-Ribose 5-phosphate + D-Xylulose 5-phosphate <=> Sedoheptulose 7-phosphate + D-Glyceraldehyde 3-phosphate. Sedoheptulose 7-phosphate + D-Glyceraldehyde 3-phosphate <=> D-Ribose 5-phosphate + D-Xylulose 5-phosphate (R01641, EC 2.2.1.1). Catalysed by transketolase: MGL_1092.
7. Sedoheptulose 7-phosphate + D-Glyceraldehyde 3-phosphate <=> D-Erythrose 4-phosphate + D-Fructose 6-phosphate (R08575, EC 2.2.1.2). Catalysed by transaldolase: MGL_4076.
8. D-Erythrose 4-phosphate + D-Xylulose 5-phosphate <=> D-Fructose 6-phosphate + D-Glyceraldehyde 3-phosphate. D-Fructose 6-phosphate + D-Glyceraldehyde 3-phosphate <=> D-Erythrose 4-phosphate + D-Xylulose 5-phosphate (R01067, EC 2.2.1.1). Catalysed by transketolase: MGL_1092.
9. D-Fructose 6-phosphate <=> alpha-D-Glucose 6-phosphate. alpha-D-Glucose 6-phosphate <=> D-Fructose 6-phosphate (R13199, EC 5.3.1.9). Catalysed by glucose-6-phosphate isomerase: MGL_0511.
10. alpha-D-Glucose 6-phosphate <=> beta-D-Glucose 6-phosphate (R02739, EC 5.3.1.9). Catalysed by glucose-6-phosphate isomerase: MGL_0511.

## Reaction sequence 2 (genes listed for only part of it)
1. D-Ribulose 5-phosphate + Formaldehyde <=> D-arabino-Hex-3-ulose 6-phosphate. Reaction R05338. No gene is listed for this step.
2. D-arabino-Hex-3-ulose 6-phosphate <=> D-Fructose 6-phosphate. Reaction R05339. No gene is listed for this step.
3. D-Fructose 6-phosphate => D-Fructose 1,6-bisphosphate. ATP + D-Fructose 6-phosphate <=> ADP + D-Fructose 1,6-bisphosphate (R00756, EC 2.7.1.11). Catalysed by 6-phosphofructokinase 1: MGL_0801.
4. D-Fructose 1,6-bisphosphate <=> D-Glyceraldehyde 3-phosphate. D-Fructose 1,6-bisphosphate <=> Glycerone phosphate + D-Glyceraldehyde 3-phosphate (R01068, EC 4.1.2.13). Catalysed by fructose-bisphosphate aldolase, class II: MGL_2217.

## Further reactions
* D-Ribose 5-phosphate <=> 5-Phospho-alpha-D-ribose 1-diphosphate. ATP + D-Ribose 5-phosphate <=> AMP + 5-Phospho-alpha-D-ribose 1-diphosphate (R01049, EC 2.7.6.1). Catalysed by ribose-phosphate pyrophosphokinase: MGL_1386, MGL_2951.
* D-Fructose 1,6-bisphosphate => D-Fructose 6-phosphate. D-Fructose 1,6-bisphosphate + H2O <=> D-Fructose 6-phosphate + Orthophosphate (R00762, EC 3.1.3.11). Catalysed by fructose-1,6-bisphosphatase I: MGL_0335.
* alpha-D-Glucose 6-phosphate <=> beta-D-Fructose 6-phosphate (R02740, EC 5.3.1.9). Catalysed by glucose-6-phosphate isomerase: MGL_0511.
* D-Ribose <=> D-Ribose 5-phosphate. ATP + D-Ribose <=> ADP + D-Ribose 5-phosphate (R01051, EC 2.7.1.15). Catalysed by ribokinase: MGL_4124.
* alpha-D-Ribose 1-phosphate <=> D-Ribose 5-phosphate (R01057, EC 5.4.2.2). Catalysed by phosphoglucomutase: MGL_1163.
* Deoxyribose <=> 2-Deoxy-D-ribose 5-phosphate. 2-Deoxy-D-ribose 5-phosphate + ADP <=> Deoxyribose + ATP (R02750, EC 2.7.1.15). Catalysed by ribokinase: MGL_4124.

## Compounds on the reference map, across all species
Pyruvate; D-Glucose; D-Fructose 6-phosphate; D-Ribose 5-phosphate; D-Glyceraldehyde 3-phosphate; 5-Phospho-alpha-D-ribose 1-diphosphate; D-Ribose; 3-Phospho-D-glycerate; D-Glucono-1,5-lactone; D-Ribulose 5-phosphate; 2-Dehydro-3-deoxy-D-gluconate; beta-D-Glucose; D-Xylulose 5-phosphate; D-Gluconic acid; D-Glycerate; D-Erythrose 4-phosphate; 6-Phospho-D-gluconate; D-Fructose 1,6-bisphosphate; D-Glyceraldehyde; alpha-D-Ribose 1-phosphate; 2-Phospho-D-glycerate; alpha-D-Glucose 6-phosphate; 2-Deoxy-D-ribose 1-phosphate; 2-Deoxy-D-ribose 5-phosphate; D-Ribose 1,5-bisphosphate; beta-D-Glucose 6-phosphate; D-Ribulose 1,5-bisphosphate; 6-Phospho-2-dehydro-D-gluconate; D-Glucono-1,5-lactone 6-phosphate; Deoxyribose; Sedoheptulose; 2-Amino-2-deoxy-D-gluconate; 2-Dehydro-3-deoxy-6-phospho-D-gluconate; Sedoheptulose 7-phosphate; D-arabino-Hex-3-ulose 6-phosphate; 2-Keto-D-gluconic acid; D-Glucosaminate-6-phosphate

This pathway is Pentose phosphate pathway - Malassezia globosa.
KEGG pathway mgl00030
Class: Metabolism > Carbohydrate metabolism

The pentose phosphate pathway is a process of glucose turnover that produces NADPH as reducing equivalents and pentoses as essential parts of nucleotides. There are two different phases in the pathway. One is irreversible oxidative phase in which glucose-6P is converted to ribulose-5P by oxidative decarboxylation, and NADPH is generated. The other is reversible non-oxidative phase in which phosphorylated sugars are interconverted to generate xylulose-5P, ribulose-5P, and ribose-5P. Phosphoribosyl pyrophosphate (PRPP) formed from ribose-5P is an activated compound used in the biosynthesis of histidine and purine/pyrimidine nucleotides. This pathway map also shows the Entner-Doudoroff pathway where 6-P-gluconate is dehydrated and then cleaved into pyruvate and glyceraldehyde-3P.

## Modules complete in this genome
* Pentose phosphate pathway (Pentose phosphate cycle) (M00004)
* PRPP biosynthesis, ribose-5P => PRPP (M00005)
* Pentose phosphate pathway, oxidative phase, glucose-6P => ribulose-5P (M00006)
* Pentose phosphate pathway, non-oxidative phase, fructose-6P => ribose-5P (M00007)

## Related pathways
* Glycolysis / Gluconeogenesis; Pentose and glucuronate interconversions; Galactose metabolism; Purine metabolism; Pyrimidine metabolism; Histidine metabolism; Glyoxylate and dicarboxylate metabolism; Vitamin B6 metabolism
